Metabolic network bigg_STM_v1_0 of Salmonella typhimurium (strain LT2 / SGSC1412 / ATCC 700720): one group of reactions.

- Hydroxypyruvate isomerase (HPYRI): 3-hydroxypyruvate <=> 2-hydroxy-3-oxopropanoate [cytoplasm]. Genes: gip
- Isopentenyl-diphosphate D-isomerase (IPDDI): dimethylallyl diphosphate <=> isopentenyl diphosphate [cytoplasm]. Genes: idi
- Phosphoribosylanthranilate isomerase (irreversible) (PRAIi): N-(5-phospho-beta-D-ribosyl)anthranilate => 1-(2-carboxyphenylamino)-1-deoxy-D-ribulose 5-phosphate [cytoplasm]. Genes: trpC
- 1-(5-phosphoribosyl)-5-[(5-phosphoribosylamino)methylideneamino)imidazole-4-carboxamide isomerase (PRMICI): 1-(5-phospho-beta-D-ribosyl)-5-[(5-phospho-beta-D-ribosylamino)methylideneamino]imidazole-4-carboxamide <=> 5-[(5-phospho-1-deoxy-D-ribulos-1-ylimino)methylamino]-1-(5-phospho-beta-D-ribosyl)imidazole-4-carboxamide [cytoplasm]. Genes: hisA
- 3-cis-2-trans-enoyl-CoA isomerase (CTECOAI8): (9Z)-octadecenoyl-CoA => (2E)-octadecenoyl-CoA [cytoplasm]. Genes: fadB
- Glucuronate isomerase (D-galacturonate) (GUI2): aldehydo-D-galacturonate + H(+) <=> D-Tagaturonate [cytoplasm]. Genes: STM3137
- L-rhamnose isomerase (RMI): L-rhamnulose <=> alpha-L-fucose [cytoplasm]. Genes: rhaA
- Xylose isomerase (XYLI2): D-glucose <=> beta-D-fructose [cytoplasm]. Genes: xylA
- 5 carboxymethyl 2 hydroxymuconate delta isomerase (CMHMI): 5-Carboxymethyl-2-hydroxymuconate => 5-Carboxy-2-oxohept-3-enedioate [cytoplasm]. Genes: hpaF
- Sedoheptulose 7-phosphate isomerase (S7PI): 2 H(+) + D-sedoheptulose 7-phosphate => D-glycero-D-manno-heptose 7-phosphate [cytoplasm]. Genes: ghmA
- L-arabinose isomerase (ARAI): aldehydo-L-arabinose <=> L-Ribulose [cytoplasm]. Genes: araA
- Glucuronate isomerase (D-glucuronate) (GUI1): D-glucuronate + H(+) <=> beta-D-fructuronic acid [cytoplasm]. Genes: STM3137
- 5-methylthioribose-1-phosphate isomerase (MTRI): 5-(methylsulfanyl)-alpha-D-ribose 1-phosphate <=> 5-(methylsulfanyl)-D-ribulose 1-phosphate [cytoplasm]
- Ribose-5-phosphate isomerase (RPI): alpha-D-ribofuranose 5-phosphate <=> D-ribulose 5-phosphate + 2 H(+) [cytoplasm]. Genes: STM1933 or rpiA
- 3-cis-2-trans-enoyl-CoA isomerase (CTECOAI7): (9Z)-hexadecenoyl-CoA => (2E)-hexadecenoyl-CoA [cytoplasm]. Genes: fadB
- L-fucose isomerase (FCI): L-fuculose <=> alpha-L-fucose [cytoplasm]. Genes: fucI
- Xylose isomerase (XYLI1): D-xylose <=> D-xylulose [cytoplasm]. Genes: xylA
- Glucose-6-phosphate isomerase (PGI): beta-D-fructose 6-phosphate <=> D-glucose 6-phosphate [cytoplasm]. Genes: pgi
- Arabinose-5-phosphate isomerase (A5PISO): aldehydo-D-ribose 5-phosphate <=> D-ribulose 5-phosphate [cytoplasm]. Genes: yrbH or STM2838_S
- Triose-phosphate isomerase (TPI): glyceraldehyde 3-phosphate <=> 2 H(+) + dihydroxyacetone phosphate [cytoplasm]. Genes: tpiA
- Mannose-6-phosphate isomerase (MAN6PI): beta-D-fructose 6-phosphate <=> alpha-D-mannose 6-phosphate [cytoplasm]. Genes: manA
- Aconitate isomerase (spontaneous) (ACONIs): cis-aconitate <=> trans-aconitate [cytoplasm]. Genes: s0001
- 3-cis-2-trans-enoyl-CoA isomerase (CTECOAI6): a tetradecenoyl-CoA (n-C14:1CoA) => (2E)-tetradecenoyl-CoA [cytoplasm]. Genes: fadB

Group: Isomerases: intramolecular oxidoreductases (EC 5.3)
